L-valine degradation in Neorhizobium alkalisoli

Class: Amino-acid degradation. Proteins placed by automatic annotation (unreviewed entries).

Member: 3-hydroxyisobutyrate dehydrogenase (EC 1.1.1.31). Genes: FHW37_11448 (A0A561Q813)
  3-hydroxy-2-methylpropanoate + NAD(+) = 2-methyl-3-oxopropanoate + NADH + H(+) [RHEA:17681]
